A KEGG organism pathway
Organism: Thiospirochaeta perfilievii (Prokaryotes > Bacteria > Spirochaetota > Thiospirochaeta)
The steps and any description are KEGG's general ones. This genome's genes are matched to them by orthology.

## Reaction sequence 1
Step 1: alpha-D-Galactose => alpha-D-Galactose 1-phosphate. ATP + alpha-D-Galactose <=> ADP + alpha-D-Galactose 1-phosphate (R01092, EC 2.7.1.6). Catalysed by galactokinase: EW093_02385.
Step 2: alpha-D-Galactose 1-phosphate <=> UDP-alpha-D-galactose. UDP-glucose + alpha-D-Galactose 1-phosphate <=> D-Glucose 1-phosphate + UDP-alpha-D-galactose (R00955, EC 2.7.7.12). Catalysed by UDPglucose--hexose-1-phosphate uridylyltransferase: EW093_12390.

## Reaction sequence 2
Step 1: UDP-glucose <=> UDP-alpha-D-galactose (R00291, EC 5.1.3.2). Catalysed by UDP-glucose 4-epimerase: galE (EW093_09255), galE (EW093_12385).
Step 2: UDP-alpha-D-galactose <=> UDP-alpha-D-galactofuranose (R00505, EC 5.4.99.9). Catalysed by UDP-galactopyranose mutase: glf (EW093_11325).

## Reaction sequence 3 (genes listed for only part of it)
Step 1: D-Fructose 6-phosphate => D-Glucosamine 6-phosphate. L-Glutamine + D-Fructose 6-phosphate <=> L-Glutamate + D-Glucosamine 6-phosphate (R00768, EC 2.6.1.16). Catalysed by glutamine---fructose-6-phosphate transaminase (isomerizing): glmS (EW093_10270).
Step 2: D-Glucosamine 6-phosphate <=> alpha-D-Glucosamine 1-phosphate. alpha-D-Glucosamine 1-phosphate <=> D-Glucosamine 6-phosphate (R02060, EC 5.4.2.10). Catalysed by phosphoglucosamine mutase: EW093_00045.
Step 3: alpha-D-Glucosamine 1-phosphate => N-Acetyl-alpha-D-glucosamine 1-phosphate. Reaction R05332. No gene is listed for this step.
Step 4: N-Acetyl-alpha-D-glucosamine 1-phosphate => UDP-N-acetyl-alpha-D-glucosamine. Reaction R00416. No gene is listed for this step.
Step 5: UDP-N-acetyl-alpha-D-glucosamine => UDP-N-acetyl-3-(1-carboxyvinyl)-D-glucosamine. Phosphoenolpyruvate + UDP-N-acetyl-alpha-D-glucosamine <=> UDP-N-acetyl-3-(1-carboxyvinyl)-D-glucosamine + Orthophosphate (R00660, EC 2.5.1.7). Catalysed by UDP-N-acetylglucosamine 1-carboxyvinyltransferase: murA (EW093_08650).
Step 6: UDP-N-acetyl-3-(1-carboxyvinyl)-D-glucosamine => UDP-N-acetylmuramate. UDP-N-acetylmuramate + NAD+ <=> UDP-N-acetyl-3-(1-carboxyvinyl)-D-glucosamine + NADH + H+ (R03191, EC 1.3.1.98). Catalysed by UDP-N-acetylmuramate dehydrogenase: murB (EW093_02340). Alternatively: UDP-N-acetylmuramate + NADP+ <=> UDP-N-acetyl-3-(1-carboxyvinyl)-D-glucosamine + NADPH + H+ (R03192, EC 1.3.1.98). Catalysed by UDP-N-acetylmuramate dehydrogenase: murB.

## Reaction sequence 4 (genes listed for only part of it)
Step 1: alpha-D-Glucose => alpha-D-Glucose 6-phosphate. ATP + alpha-D-Glucose <=> ADP + alpha-D-Glucose 6-phosphate (R01786, EC 2.7.1.2). Catalysed by glucokinase: EW093_10475.
Step 2: alpha-D-Glucose 6-phosphate <=> D-Glucose 1-phosphate. D-Glucose 1-phosphate <=> alpha-D-Glucose 6-phosphate (R00959, EC 5.4.2.2). Catalysed by phosphoglucomutase: EW093_00405, EW093_12405.
Step 3: D-Glucose 1-phosphate <=> UDP-glucose. Reaction R00289. No gene is listed for this step.

## Reaction sequence 5 (genes listed for only part of it)
Step 1: D-Fructose 6-phosphate <=> D-Mannose 6-phosphate. D-Mannose 6-phosphate <=> D-Fructose 6-phosphate (R00772, EC 5.3.1.8). Catalysed by mannose-6-phosphate isomerase: EW093_13225; mannose-1-phosphate guanylyltransferase / mannose-6-phosphate isomerase: EW093_13240.
Step 2: D-Mannose 6-phosphate <=> D-Mannose 1-phosphate. Reaction R01818. No gene is listed for this step.
Step 3: D-Mannose 1-phosphate <=> GDP-mannose. GTP + D-Mannose 1-phosphate <=> Diphosphate + GDP-mannose (R00885, EC 2.7.7.13). Catalysed by mannose-1-phosphate guanylyltransferase / mannose-6-phosphate isomerase: EW093_13240.

## Further reactions
- D-Glucosamine 6-phosphate => D-Fructose 6-phosphate. D-Glucosamine 6-phosphate + H2O <=> D-Fructose 6-phosphate + Ammonia (R00765, EC 3.5.99.6). Catalysed by glucosamine-6-phosphate deaminase: EW093_11075.
- N-Acetyl-D-glucosamine 6-phosphate => D-Glucosamine 6-phosphate. N-Acetyl-D-glucosamine 6-phosphate + H2O <=> D-Glucosamine 6-phosphate + Acetate (R02059, EC 3.5.1.25). Catalysed by N-acetylglucosamine-6-phosphate deacetylase: nagA (EW093_10510).
- Chitobiose => N-Acetyl-D-glucosamine. Chitobiose + H2O <=> 2 N-Acetyl-D-glucosamine (R00022, EC 3.2.1.52). Catalysed by beta-N-acetylhexosaminidase: EW093_01770, EW093_11805, EW093_14265, EW093_14840; hexosaminidase: EW093_12495.
- alpha-D-Glucose 6-phosphate <=> beta-D-Fructose 6-phosphate (R02740, EC 5.3.1.9). Catalysed by glucose-6-phosphate isomerase: EW093_05960.
- alpha-D-Glucose 6-phosphate <=> D-Fructose 6-phosphate (R13199, EC 5.3.1.9). Catalysed by glucose-6-phosphate isomerase: EW093_05960.
- D-Glucose 1-phosphate <=> ADP-glucose. ATP + D-Glucose 1-phosphate <=> Diphosphate + ADP-glucose (R00948, EC 2.7.7.27). Catalysed by glucose-1-phosphate adenylyltransferase: EW093_16410.
- D-Glucose 1-phosphate => dTDP-glucose. dTTP + D-Glucose 1-phosphate <=> Diphosphate + dTDP-glucose (R02328, EC 2.7.7.24). Catalysed by glucose-1-phosphate thymidylyltransferase: rfbA (EW093_13180).
- 1,4-beta-D-Xylan => D-Xylose. D-Xylose + 1,4-beta-D-Xylan <=> 1,4-beta-D-Xylan + H2O (R01433, EC 3.2.1.37). Catalysed by xylan 1,4-beta-xylosidase: EW093_01540; xylan 1,4-beta-xylosidase: EW093_06635.
- UDP-L-arabinose <=> UDP-L-arabinofuranose (R09009, EC 5.4.99.9). Catalysed by UDP-galactopyranose mutase: glf.
- D-Fructose => D-Fructose 6-phosphate. ATP + D-Fructose <=> ADP + D-Fructose 6-phosphate (R00760, EC 2.7.1.4). Catalysed by fructokinase: EW093_12695.

Name of this pathway: Amino sugar and nucleotide sugar metabolism - Thiospirochaeta perfilievii
KEGG pathway sper00520
Class: Metabolism > Glycan biosynthesis and metabolism

## Modules complete in this genome
- UDP-Gal biosynthesis, Gal => UDP-Gal (M00554)
- UDP-Galf biosynthesis, UDP-Glc => UDP-Galf (M01004)
